# GSVIVG01025324001 targets

Organism: Vitis vinifera
Source: PlantRegMap
Method: promoter scan with the factor's binding motif, no further support

Genes with the motif in their promoter (269):
GSVIVG01015068001, GSVIVG01008430001, GSVIVG01006716001, GSVIVG01031160001, GSVIVG01031066001, GSVIVG01016108001, GSVIVG01008109001, GSVIVG01023830001, GSVIVG01038645001, GSVIVG01037337001, GSVIVG01001374001, GSVIVG01033389001, GSVIVG01030755001, GSVIVG01035634001, GSVIVG01018769001, GSVIVG01031090001, GSVIVG01014279001, GSVIVG01006955001, GSVIVG01035787001, GSVIVG01025593001, GSVIVG01010333001, GSVIVG01005384001, GSVIVG01017113001, GSVIVG01031837001, GSVIVG01017187001,
GSVIVG01028618001, GSVIVG01025740001, GSVIVG01038396001, GSVIVG01020236001, GSVIVG01024110001, GSVIVG01004634001, GSVIVG01031339001, GSVIVG01021779001, GSVIVG01030432001, GSVIVG01011947001, GSVIVG01020273001, GSVIVG01008988001, GSVIVG01027852001, GSVIVG01003446001, GSVIVG01026494001, GSVIVG01036213001, GSVIVG01023792001, GSVIVG01004891001, GSVIVG01012041001, GSVIVG01008985001, GSVIVG01025111001, GSVIVG01030491001, GSVIVG01008987001, GSVIVG01013190001, GSVIVG01031830001,
GSVIVG01030903001, GSVIVG01017203001, GSVIVG01015052001, GSVIVG01037300001, GSVIVG01030989001, GSVIVG01005067001, GSVIVG01019669001, GSVIVG01024238001, GSVIVG01024939001, GSVIVG01015610001, GSVIVG01008127001, GSVIVG01033538001, GSVIVG01008954001, GSVIVG01005412001, GSVIVG01034582001, GSVIVG01003441001, GSVIVG01034203001, GSVIVG01014293001, GSVIVG01029864001, GSVIVG01028259001, GSVIVG01008900001, GSVIVG01028788001, GSVIVG01011747001, GSVIVG01023795001, GSVIVG01006319001,
GSVIVG01031959001, GSVIVG01005732001, GSVIVG01015087001, GSVIVG01037735001, GSVIVG01014663001, GSVIVG01019877001, GSVIVG01021549001, GSVIVG01008167001, GSVIVG01014446001, GSVIVG01001192001, GSVIVG01023790001, GSVIVG01012997001, GSVIVG01000571001, GSVIVG01013714001, GSVIVG01016311001, GSVIVG01020999001, GSVIVG01031820001, GSVIVG01022356001, GSVIVG01012767001, GSVIVG01016362001, GSVIVG01005848001, GSVIVG01012709001, GSVIVG01025798001, GSVIVG01001924001, GSVIVG01027301001,
GSVIVG01007449001, GSVIVG01016686001, GSVIVG01009568001, GSVIVG01034965001, GSVIVG01001869001, GSVIVG01011343001, GSVIVG01024703001, GSVIVG01010012001, GSVIVG01022424001, GSVIVG01011108001, GSVIVG01004732001, GSVIVG01019023001, GSVIVG01003796001, GSVIVG01016599001, GSVIVG01025605001, GSVIVG01014656001, GSVIVG01025246001, GSVIVG01037237001, GSVIVG01031818001, GSVIVG01009459001, GSVIVG01029766001, GSVIVG01022267001, GSVIVG01033292001, GSVIVG01029503001, GSVIVG01035837001,
GSVIVG01019138001, GSVIVG01023732001, GSVIVG01038166001, GSVIVG01033137001, GSVIVG01037376001, GSVIVG01025684001, GSVIVG01004444001, GSVIVG01000958001, GSVIVG01028698001, GSVIVG01032724001, GSVIVG01029445001, GSVIVG01031900001, GSVIVG01013637001, GSVIVG01027355001, GSVIVG01017099001, GSVIVG01023238001, GSVIVG01020620001, GSVIVG01038397001, GSVIVG01012608001, GSVIVG01023493001, GSVIVG01028190001, GSVIVG01036014001, GSVIVG01006487001, GSVIVG01024165001, GSVIVG01032599001,
GSVIVG01029953001, GSVIVG01033977001, GSVIVG01037623001, GSVIVG01025432001, GSVIVG01013328001, GSVIVG01001723001, GSVIVG01036857001, GSVIVG01028606001, GSVIVG01010304001, GSVIVG01014383001, GSVIVG01015537001, GSVIVG01024476001, GSVIVG01026691001, GSVIVG01010049001, GSVIVG01008431001, GSVIVG01031825001, GSVIVG01003789001, GSVIVG01019046001, GSVIVG01017570001, GSVIVG01037056001, GSVIVG01033092001, GSVIVG01016057001, GSVIVG01017890001, GSVIVG01034336001, GSVIVG01016467001,
GSVIVG01000808001, GSVIVG01036634001, GSVIVG01037553001, GSVIVG01011645001, GSVIVG01034710001, GSVIVG01022182001, GSVIVG01022034001, GSVIVG01027637001, GSVIVG01038178001, GSVIVG01019015001, GSVIVG01031827001, GSVIVG01032863001, GSVIVG01028601001, GSVIVG01036146001, GSVIVG01006577001, GSVIVG01028129001, GSVIVG01012565001, GSVIVG01001375001, GSVIVG01033155001, GSVIVG01030760001, GSVIVG01011091001, GSVIVG01033471001, GSVIVG01031578001, GSVIVG01012712001, GSVIVG01018821001,
GSVIVG01016977001, GSVIVG01007828001, GSVIVG01010153001, GSVIVG01008818001, GSVIVG01020227001, GSVIVG01035568001, GSVIVG01012596001, GSVIVG01003971001, GSVIVG01012398001, GSVIVG01011698001, GSVIVG01017727001, GSVIVG01032933001, GSVIVG01009344001, GSVIVG01037915001, GSVIVG01022301001, GSVIVG01003172001, GSVIVG01005676001, GSVIVG01033934001, GSVIVG01003239001, GSVIVG01001252001, GSVIVG01038047001, GSVIVG01034124001, GSVIVG01036837001, GSVIVG01022903001, GSVIVG01010830001,
GSVIVG01019386001, GSVIVG01016978001, GSVIVG01001361001, GSVIVG01003219001, GSVIVG01018865001, GSVIVG01022847001, GSVIVG01022843001, GSVIVG01018057001, GSVIVG01005637001, GSVIVG01037868001, GSVIVG01001734001, GSVIVG01035462001, GSVIVG01024948001, GSVIVG01012128001, GSVIVG01018677001, GSVIVG01008726001, GSVIVG01023748001, GSVIVG01032045001, GSVIVG01017672001, GSVIVG01006269001, GSVIVG01018807001, GSVIVG01030534001, GSVIVG01012702001, GSVIVG01031814001, GSVIVG01019422001,
GSVIVG01014639001, GSVIVG01031962001, GSVIVG01011728001, GSVIVG01033733001, GSVIVG01030007001, GSVIVG01022285001, GSVIVG01012449001, GSVIVG01004810001, GSVIVG01036047001, GSVIVG01028067001, GSVIVG01019660001, GSVIVG01032919001, GSVIVG01031834001, GSVIVG01032754001, GSVIVG01019269001, GSVIVG01022001001, GSVIVG01028569001, GSVIVG01030191001, GSVIVG01003415001
